Organism: Mus musculus (translated from human by orthology)
Evidence: text mining, prediction, high-throughput screens or automatic expansion of pathway diagrams; not curated as such by hand

Text-mined or predicted regulation:
E2f1 (Transcription factor E2F1) regulates transcription of [this gene product] [PAZAR, DoRothEA confidence D; PMID 21310950]
E2f4 (Transcription factor E2F4) regulates transcription of [this gene product] [PAZAR, DoRothEA confidence D; PMID 21247883]
Transcription factors without a cited paper, each regulates transcription of [this gene product]: Adnp, Atf2, Rfx5, Usf1, Usf2, Zfp273, Zfp457, Zfp58, Zfp595, Zfp708, Zfp738, Zfp85, Znf728 [ReMap, DoRothEA confidence D]; Bcl3, Jund, Spi1 [ENCODE-proximal]; Cebpa, Ctcf, Egr1, Mitf, Stat1, Tfap2c [PAZAR, DoRothEA confidence D]; Fos [HOCOMOCO, PAZAR, DoRothEA confidence C]; Mafb [ARACNe-GTEx, ReMap, DoRothEA confidence C]; Prdm14 [PAZAR, ReMap, DoRothEA confidence B]

Target: Tent5b
Identifier: Q8C152
Protein name: Terminal nucleotidyltransferase 5B